A KEGG organism pathway
Organism: Leucobacter insecticola (Prokaryotes > Bacteria > Actinomycetota > Leucobacter)
Genes are placed on KEGG's reference pathway by orthology. The organism may not use every step.

Reaction sequence 1 (genes listed for only part of it):
1. 3,4-Dihydroxyphenylacetate <=> 2-Hydroxy-5-carboxymethylmuconate semialdehyde. Reaction R03303. No gene is listed for this step.
2. 2-Hydroxy-5-carboxymethylmuconate semialdehyde <=> 5-Carboxymethyl-2-hydroxymuconate. 2-Hydroxy-5-carboxymethylmuconate semialdehyde + NAD+ + H2O <=> 5-Carboxymethyl-2-hydroxymuconate + NADH + H+ (R04418, EC 1.2.1.60). Catalysed by 5-carboxymethyl-2-hydroxymuconic-semialdehyde dehydrogenase: hpaE (G7067_06740).
3. 5-Carboxymethyl-2-hydroxymuconate => 5-Carboxy-2-oxohept-3-enedioate. Reaction R04379. No gene is listed for this step.
4. 5-Carboxy-2-oxohept-3-enedioate => 2-Hydroxyhepta-2,4-dienedioate. 5-Carboxy-2-oxohept-3-enedioate <=> 2-Hydroxyhepta-2,4-dienedioate + CO2 (R04380, EC 4.1.1.68). Catalysed by 5-oxopent-3-ene-1,2,5-tricarboxylate decarboxylase / 2-hydroxyhepta-2,4-diene-1,7-dioate isomerase: G7067_06750.
5. 2-Hydroxyhepta-2,4-dienedioate <=> 2-Oxohept-3-enedioate. 2-Oxohept-3-enedioate <=> 2-Hydroxyhepta-2,4-dienedioate (R04134, EC 5.3.3.-). Catalysed by 5-oxopent-3-ene-1,2,5-tricarboxylate decarboxylase / 2-hydroxyhepta-2,4-diene-1,7-dioate isomerase: G7067_06750.

Further reactions:
* L-Tyrosine <=> 3-(4-Hydroxyphenyl)pyruvate. L-Tyrosine + 2-Oxoglutarate <=> 3-(4-Hydroxyphenyl)pyruvate + L-Glutamate (R00734, EC 2.6.1.1, 2.6.1.9). Catalysed by aspartate aminotransferase: G7067_00925; histidinol-phosphate aminotransferase: G7067_11590, hisC (G7067_02110), G7067_06585.
* Tyramine => 4-Hydroxyphenylacetaldehyde. Tyramine + H2O + Oxygen <=> 4-Hydroxyphenylacetaldehyde + Ammonia + Hydrogen peroxide (R02382, EC 1.4.3.4). Catalysed by monoamine oxidase: G7067_04130.
* 2-Hydroxyhepta-2,4-dienedioate => 2,4-Dihydroxyhept-2-enedioate. 2-Hydroxyhepta-2,4-dienedioate + H2O <=> 2,4-Dihydroxyhept-2-enedioate (R06897, EC 4.2.1.-). Catalysed by 2-oxo-hept-3-ene-1,7-dioate hydratase: G7067_06795.
* 2,4-Dihydroxyhept-2-enedioate => Succinate semialdehyde. Succinate semialdehyde + Pyruvate <=> 2,4-Dihydroxyhept-2-enedioate (R01647, EC 4.1.2.52). Catalysed by 4-hydroxy-2-oxoheptanedioate aldolase: G7067_06790.
* Succinate semialdehyde => Succinate. Succinate semialdehyde + NAD+ + H2O <=> Succinate + NADH + H+ (R00713, EC 1.2.1.16). Catalysed by succinate-semialdehyde dehydrogenase / glutarate-semialdehyde dehydrogenase: G7067_02360, G7067_06710, G7067_10250.
* Succinate semialdehyde => Succinate. Succinate semialdehyde + NADP+ + H2O <=> Succinate + NADPH + H+ (R00714, EC 1.2.1.16, 1.2.1.79). Catalysed by succinate-semialdehyde dehydrogenase / glutarate-semialdehyde dehydrogenase: G7067_02360, G7067_06710, G7067_10250.
* 2-Oxohept-3-enedioate => 2,4-Dihydroxyhept-2-enedioate. 2-Oxohept-3-enedioate + H2O <=> 2,4-Dihydroxyhept-2-enedioate (R04132, EC 4.2.1.-). Catalysed by 2-oxo-hept-3-ene-1,7-dioate hydratase: G7067_06795.
* Dopamine => 3,4-Dihydroxyphenylacetaldehyde. Dopamine + H2O + Oxygen <=> 3,4-Dihydroxyphenylacetaldehyde + Ammonia + Hydrogen peroxide (R04300, EC 1.4.3.4). Catalysed by monoamine oxidase: G7067_04130.
* 3-Methoxytyramine => 3-Methoxy-4-hydroxyphenylacetaldehyde. 3-Methoxytyramine + H2O + Oxygen <=> 3-Methoxy-4-hydroxyphenylacetaldehyde + Hydrogen peroxide + Ammonia (R04890, EC 1.4.3.4). Catalysed by monoamine oxidase: G7067_04130.
* L-Noradrenaline => 3,4-Dihydroxymandelaldehyde. L-Noradrenaline + H2O + Oxygen <=> 3,4-Dihydroxymandelaldehyde + Ammonia + Hydrogen peroxide (R02532, EC 1.4.3.4). Catalysed by monoamine oxidase: G7067_04130.
* L-Normetanephrine => 3-Methoxy-4-hydroxyphenylglycolaldehyde. L-Normetanephrine + H2O + Oxygen <=> 3-Methoxy-4-hydroxyphenylglycolaldehyde + Ammonia + Hydrogen peroxide (R04893, EC 1.4.3.4). Catalysed by monoamine oxidase: G7067_04130.
* L-Adrenaline => 3,4-Dihydroxymandelaldehyde. L-Adrenaline + H2O + Oxygen <=> 3,4-Dihydroxymandelaldehyde + Methylamine + Hydrogen peroxide (R02919, EC 1.4.3.4). Catalysed by monoamine oxidase: G7067_04130.
* L-Metanephrine => 3-Methoxy-4-hydroxyphenylglycolaldehyde. L-Metanephrine + H2O + Oxygen <=> 3-Methoxy-4-hydroxyphenylglycolaldehyde + Hydrogen peroxide + Methylamine (R04894, EC 1.4.3.4). Catalysed by monoamine oxidase: G7067_04130.
* 3,4-Dihydroxyphenylethyleneglycol <=> 3,4-Dihydroxymandelaldehyde. 3,4-Dihydroxyphenylethyleneglycol + NAD+ <=> 3,4-Dihydroxymandelaldehyde + NADH + H+ (R04880, EC 1.1.1.1). Catalysed by S-(hydroxymethyl)glutathione dehydrogenase / alcohol dehydrogenase: G7067_12750, G7067_07345, G7067_09520; alcohol dehydrogenase, propanol-preferring: adhP (G7067_07830), G7067_08725.

Compounds on the reference map, across all species:
Pyruvate; Succinate; L-Tyrosine; Fumarate; Phenol; Acetoacetate; Succinate semialdehyde; 3,4-Dihydroxy-L-phenylalanine; Tyramine; Hydroquinone; Homogentisate; L-Noradrenaline; 2,5-Dihydroxybenzoate; 4-Hydroxyphenylacetate; L-Adrenaline; 4-Coumarate; Dopaquinone; 4-Maleylacetoacetate; 3,5-Diiodo-L-tyrosine; 4-Fumarylacetoacetate; 3,4-Dihydroxyphenylacetate; 3-(4-Hydroxyphenyl)pyruvate; Maleic acid; L-Dopachrome; Thyroxine; Rosmarinate; Maleylpyruvate; N-Methyltyramine; Triiodothyronine; 3-Fumarylpyruvate; 3-Iodo-L-tyrosine; 2-Oxohept-3-enedioate; 4-Chlorophenylacetate; Dopamine; 4-Hydroxyphenylacetaldehyde; (R)-3-(4-Hydroxyphenyl)lactate; 3,4-Dihydroxyphenylacetaldehyde; 3-(3,4-Dihydroxyphenyl)pyruvate; 5-Carboxy-2-oxohept-3-enedioate; 5,6-Dihydroxyindole-2-carboxylate; 5-Carboxymethyl-2-hydroxymuconate; 3-Amino-3-(4-hydroxyphenyl)propanoate; 2-Hydroxy-5-carboxymethylmuconate semialdehyde; 4-(L-Alanin-3-yl)-2-hydroxy-cis,cis-muconate 6-semialdehyde; 5-(L-Alanin-3-yl)-2-hydroxy-cis,cis-muconate 6-semialdehyde; 4-Hydroxyphenylacetyl-CoA; 2-Hydroxy-3-(4-hydroxyphenyl)propenoate; 3,4-Dihydroxyphenylethyleneglycol; 3,4-Dihydroxymandelaldehyde; 5,6-Dihydroxyindole; Indole-5,6-quinone; 3,4-Dihydroxymandelate; 3-Methoxy-4-hydroxyphenylacetaldehyde; Homovanillate; 3-Methoxy-4-hydroxyphenylglycolaldehyde; 3-Methoxy-4-hydroxymandelate; Gentisate aldehyde; 3-Methoxytyramine; L-Metanephrine; L-Normetanephrine; 3-Hydroxyphenylacetate; 3-Methoxy-4-hydroxyphenylethyleneglycol; 4-Hydroxyphenylacetylglutamic acid; p-Hydroxyphenylacetylglycine; 2-Hydroxyhepta-2,4-dienedioate; 2-Carboxy-2,3-dihydro-5,6-dihydroxyindole; 4-Hydroxyphenylethanol; Salidroside; Stizolobate; Stizolobinate; Hordenine; 2,4-Dihydroxyhept-2-enedioate; 3,4-Dihydroxyphenylpropanoate; Cysteinyldopa; Phaeomelanin; Eumelanin; 5,6-Indolequinone-2-carboxylic acid; (R)-3-(3,4-Dihydroxyphenyl)lactate

The pathway described above: Tyrosine metabolism - Leucobacter insecticola
KEGG pathway lins00350
Class: Metabolism > Amino acid metabolism

Related pathways:
* Citrate cycle (TCA cycle); Phenylalanine metabolism; Phenylalanine, tyrosine and tryptophan biosynthesis; Pyruvate metabolism; Butanoate metabolism
